Pathway: Base excision repair - Chroococcidiopsis thermalis
KEGG pathway cthe03410
Organism: Chroococcidiopsis thermalis (Prokaryotes > Bacteria > Cyanobacteriota > Chroococcidiopsis)
Genes are placed on KEGG's reference pathway by orthology. The organism may not use every step.
Class: Genetic Information Processing > Replication and repair

Base excision repair (BER) is the predominant DNA damage repair pathway for the processing of small base lesions, derived from oxidation and alkylation damages. BER is normally defined as DNA repair initiated by lesion-specific DNA glycosylases and completed by either of the two sub-pathways: short-patch BER where only one nucleotide is replaced and long-patch BER where 2-13 nucleotides are replaced. Each sub-pathway of BER relies on the formation of protein complexes that assemble at the site of the DNA lesion and facilitate repair in a coordinated fashion. This process of complex formation appears to provide an increase in specificity and efficiency to the BER pathway, thereby facilitating the maintenance of genome integrity by preventing the accumulation of highly toxic repair intermediates.

Genes:
* Chro_1497: endonuclease III, DNA-(apurinic or apyrimidinic site) lyase [K10773; EC 3.2.2.-, 4.2.99.18]
* Chro_4393: A/G-specific DNA-adenine glycosylase [K03575; EC 3.2.2.31]
* Chro_2665: A/G-specific DNA-adenine glycosylase [K03575; EC 3.2.2.31]
* Chro_5586: DNA-3-methyladenine glycosylase [K03652; EC 3.2.2.21]
* Chro_2109: DNA-(apurinic or apyrimidinic site) lyase, Formamidopyrimidine-DNA glycosylase [K10563; EC 3.2.2.23, 4.2.99.18]
* Chro_3159: HhH-GPD family protein [K01247; EC 3.2.2.21]
* Chro_5488: G/U mismatch-specific uracil-DNA glycosylase [K03649; EC 3.2.2.28]
* Chro_2991: phage SPO1 DNA polymerase-related protein [K21929; EC 3.2.2.27]
* Chro_1894: Exodeoxyribonuclease III [K01142; EC 3.1.11.2]
* Chro_4030: exonuclease RecJ [K07462; EC 3.1.-.-]
* Chro_3095: putative exonuclease, RecJ [K07462; EC 3.1.-.-]
* Chro_2810: DNA ligase, NAD-dependent [K01972; EC 6.5.1.2]
